CTP biosynthesis via de novo pathway in Crateriforma conspicua

Class: Pyrimidine metabolism. Proteins placed by automatic annotation (unreviewed entries).

Sub-pathway: UDP from UMP (UMPK route)
Step 1 of 1: UMP kinase (EC 2.7.4.22). Genes: pyrH (Pan14r_03830, A0A5C5XZ22)
  UMP + ATP = UDP + ADP [RHEA:24400]

Sub-pathway: CTP from UDP
Step 2 of 2: CTP synthase (glutamine hydrolyzing) (EC 6.3.4.2). Genes: pyrG (Pan14r_32010, A0A5C5Y7Y0)
  UTP + L-glutamine + ATP + H2O = CTP + L-glutamate + ADP + phosphate + 2 H(+) [RHEA:26426]
  L-glutamine + H2O = L-glutamate + NH4(+) [RHEA:15889]
  UTP + NH4(+) + ATP = CTP + ADP + phosphate + 2 H(+) [RHEA:16597]
